Lipid metabolism > fatty acid metabolism > fatty acid transport > fatty acid transporter (ABCA)
Oryza sativa Japonica Group, MapMan bin assignment (MapMan store resource 541)

Identifier: 5.1.8.3
Parent bin: Lipid metabolism > fatty acid metabolism > fatty acid transport

Genes assigned to this bin (1):
- LOC4345497 (ABC transporter A family member 2)
